FAD biosynthesis in Haloarchaeobius iranensis

Class: Cofactor biosynthesis. Proteins placed by automatic annotation (unreviewed entries).

Sub-pathway: FAD from FMN
Step 1 of 1: FAD synthase (EC 2.7.7.2). Genes: ribL (SAMN05192554_10886, A0A1G9WI02)
  FMN + ATP + H(+) = FAD + diphosphate [RHEA:17237]
